Organism: Rattus norvegicus (translated from human by orthology)
Evidence: text mining, prediction, high-throughput screens or automatic expansion of pathway diagrams; not curated as such by hand

Text-mined or predicted regulation:
1. Phosphorylation at Ser296 by Akt1 [PhosphoNetworks]; Nrbp2 [PhosphoNetworks]; Prkaca [PhosphoNetworks]; Rps6ka2 [PhosphoNetworks]
2. Phosphorylation at Ser299 by Csnk1e [PhosphoNetworks]; Prkcz [PhosphoNetworks]

Target: Trip10
Identifier: P97531
Protein name: Cdc42-interacting protein 4